# ABC transporters - Coprinopsis cinerea (gray shag)
KEGG pathway cci02010
Organism: Coprinopsis cinerea (gray shag) (Eukaryotes > Fungi > Basidiomycetes > Agaricomycetes)
Derived from the reference map by orthology, which does not show that the pathway is active here.
Class: Environmental Information Processing > Membrane transport

## Genes
  CC1G_00682: nod factor export ATP-binding protein I [K05643]
  CC1G_06875: ATP-binding cassette transporter [K05657]
  CC1G_04855: multidrug resistance protein 1 [K05658; EC 7.6.2.2]
  CC1G_02511: multidrug resistance protein 1 [K05658; EC 7.6.2.2]
  CC1G_03025: multidrug resistance protein 1 [K05658; EC 7.6.2.2]
  CC1G_09456: p-glycoprotein [K05658; EC 7.6.2.2]
  CC1G_09457: hypothetical protein [K05658; EC 7.6.2.2]
  CC1G_15614: p-glycoprotein [K05658; EC 7.6.2.2]
  CC1G_15615: hypothetical protein [K05658; EC 7.6.2.2]
  CC1G_07837: iron-sulfur clusters transporter ATM1 [K05662]
  CC1G_13165: metal resistance protein YCF1 [K05665; EC 7.6.2.3]
  CC1G_06532: ATP-dependent bile acid permease [K05665; EC 7.6.2.3]
  CC1G_14430: ABC protein [K05665; EC 7.6.2.3]
  CC1G_05451: ATP-binding cassette transporter [K15628; EC 7.6.2.4]
  CC1G_01702: adrenoleukodystrophy protein [K15628; EC 7.6.2.4]
  CC1G_10757: ATP-dependent permease [K05681]
  CC1G_10502: hypothetical protein [K05681]
  CC1G_09152: ABC transporter [K05681]
  CC1G_07604: ABC transporter [K08711]
  CC1G_00562: ABC-transporter [K08711]
  CC1G_10707: hba2 [K08711]
